Purine and Pyrimidine Biosynthesis in Novosphingobium naphthalenivorans NBRC 102051
Subsystem of EMBL GEMs Novosphingobium naphthalenivorans NBRC 102051, a genome-scale metabolic model of Novosphingobium naphthalenivorans NBRC 102051. It holds 21 reactions and 21 genes.
The model file names no subsystems; reactions are grouped by the subsystem or pathway that their identifiers have in BiGG, VMH, KEGG or MetaCyc, so a group may be only a fragment of its pathway.

- L-Aspartate + GTP + IMP => N6-(1,2-Dicarboxyethyl)-AMP + GDP + 2 H+ + Phosphate in the cytosol. Adenylosuccinate synthase (EC 6.3.4.4), encoded by WP_067733286.1.
- N6-(1,2-Dicarboxyethyl)-AMP <=> AMP + Fumarate in the cytosol. Adenylsuccinate lyase (EC 4.3.2.2), encoded by WP_067736145.1.
- (S)-2-[5-Amino-1-(5-phospho-D-ribosyl)imidazole-4-carboxamido]succinate <=> 5-Amino-1-(5-Phospho-D-ribosyl)imidazole-4-carboxamide + Fumarate in the cytosol. Adenylosuccinate lyase (EC 4.3.2.2), encoded by WP_067736145.1.
- 10-Formyltetrahydrofolate + 5-Amino-1-(5-Phospho-D-ribosyl)imidazole-4-carboxamide <=> 5-Formamido-1-(5-phospho-D-ribosyl)imidazole-4-carboxamide + 5,6,7,8-Tetrahydrofolate in the cytosol. Phosphoribosylaminoimidazolecarboxamide formyltransferase (EC 2.1.2.3), encoded by WP_067733558.1.
- H2O + IMP <=> 5-Formamido-1-(5-phospho-D-ribosyl)imidazole-4-carboxamide in the cytosol. IMP cyclohydrolase (EC 3.5.4.10), encoded by WP_067733558.1.
- 10-Formyltetrahydrofolate + N1-(5-Phospho-D-ribosyl)glycinamide <=> N2-Formyl-N1-(5-phospho-D-ribosyl)glycinamide + H+ + 5,6,7,8-Tetrahydrofolate in the cytosol. Phosphoribosylglycinamide formyltransferase (EC 2.1.2.2), encoded by WP_067736336.1.
- ATP + N2-Formyl-N1-(5-phospho-D-ribosyl)glycinamide + L-Glutamine + H2O => ADP + 2-(Formamido)-N1-(5-phospho-D-ribosyl)acetamidine + L-Glutamate + H+ + Phosphate in the cytosol. Phosphoribosylformylglycinamidine synthase (EC 6.3.5.3), encoded by WP_067732724.1.
- ATP + 2-(Formamido)-N1-(5-phospho-D-ribosyl)acetamidine => ADP + 5-amino-1-(5-phospho-D-ribosyl)imidazole + 2 H+ + Phosphate in the cytosol. Phosphoribosylaminoimidazole synthase (EC 6.3.3.1), encoded by WP_067736331.1.
- L-Aspartate + Carbamoyl phosphate => N-Carbamoyl-L-aspartate + H+ + Phosphate in the cytosol. Aspartate carbamoyltransferase (EC 2.1.3.2), encoded by WP_067737050.1.
- (S)-Dihydroorotate + H2O <=> N-Carbamoyl-L-aspartate + H+ in the cytosol. Dihydroorotase (EC 3.5.2.3), encoded by WP_067733877.1 or WP_067733881.1 or WP_067734913.1 or WP_067737048.1.
- ATP + L-Glutamine + H2O + UTP => ADP + CTP + L-Glutamate + 2 H+ + Phosphate in the cytosol. CTP synthase (glutamine) (EC 6.3.4.2), encoded by WP_067732012.1.
- (S)-Dihydroorotate + Ubiquinone-8 => Orotate + Ubiquinol-8 in the cytosol. Dihydoorotic acid dehydrogenase (quinone8), encoded by WP_067732221.1.
- Orotidine 5'-phosphate + Diphosphate <=> Orotate + 5-Phospho-alpha-D-ribose 1-diphosphate in the cytosol. Orotate phosphoribosyltransferase (EC 2.4.2.10), encoded by WP_067734939.1.
- L-Glutamine + H2O + 5-Phospho-alpha-D-ribose 1-diphosphate => L-Glutamate + Diphosphate + 5-Phospho-beta-D-ribosylamine in the cytosol. Glutamine phosphoribosyldiphosphate amidotransferase (EC 2.4.2.14), encoded by WP_067733397.1.
- ATP + Glycine + 5-Phospho-beta-D-ribosylamine <=> ADP + N1-(5-Phospho-D-ribosyl)glycinamide + H+ + Phosphate in the cytosol. Phosphoribosylglycinamide synthase (EC 6.3.4.13), encoded by WP_067735238.1 or WP_067736331.1.
- (S)-Dihydroorotate + Menaquinone 8 => Menaquinol 8 + Orotate in the cytosol. Dihydroorotic acid (menaquinone-8), encoded by WP_067732221.1.
- H2O + IMP + NAD+ => H+ + NADH + Xanthosine 5'-phosphate in the cytosol. IMP dehydrogenase (EC 1.1.1.205), encoded by WP_067732177.1 or WP_067733372.1.
- ATP + Ammonium + Xanthosine 5'-phosphate => AMP + GMP + 2 H+ + Diphosphate in the cytosol. GMP synthase (EC 6.3.5.2), encoded by WP_067732581.1.
- ATP + L-Glutamine + H2O + Xanthosine 5'-phosphate => AMP + L-Glutamate + GMP + 2 H+ + Diphosphate in the cytosol. GMP synthase (EC 6.3.5.2), encoded by WP_067732581.1.
- H+ + Orotidine 5'-phosphate => CO2 + UMP in the cytosol. Orotidine-5'-phosphate decarboxylase (EC 4.1.1.23), encoded by WP_067736150.1.
- 5-amino-1-(5-phospho-D-ribosyl)imidazole-4-carboxylate + L-Aspartate + ATP => (S)-2-[5-Amino-1-(5-phospho-D-ribosyl)imidazole-4-carboxamido]succinate + ADP + H+ + Phosphate in the cytosol. Phosphoribosylaminoimidazolesuccinocarboxamide synthase (EC 6.3.2.6), encoded by WP_067734861.1.

Genes: WP_067736145.1, WP_067733286.1, WP_067733558.1, WP_067737050.1, WP_067732012.1, WP_067732221.1, WP_067733877.1, WP_067733881.1, WP_067734913.1, WP_067737048.1, WP_067736336.1, WP_067733397.1, WP_067732581.1, WP_067732177.1, WP_067733372.1, WP_067736150.1, WP_067734939.1, WP_067735238.1, WP_067736331.1, WP_067734861.1, WP_067732724.1